Organism: Saccharum spontaneum
Source: MapMan bin assignment (PLAZA 5.0)

COG complex (36):
Sspon.01G0004030-1A Sspon.01G0004030-2B Sspon.01G0004030-3D Sspon.01G0005020-1A Sspon.01G0005020-2B Sspon.01G0005020-3D Sspon.01G0032750-1A Sspon.01G0032750-1P Sspon.01G0032750-2B Sspon.01G0032750-2P Sspon.01G0032750-3D Sspon.01G0032750-3P Sspon.01G0036300-1B Sspon.01G0036300-1P Sspon.01G0036300-1T Sspon.01G0036300-2C Sspon.01G0036300-3D Sspon.01G0037400-1B Sspon.03G0005390-1A Sspon.03G0005390-1T Sspon.03G0005390-2C Sspon.06G0005280-1A Sspon.06G0005280-2B Sspon.06G0005280-3C Sspon.06G0005280-4D
Sspon.06G0010190-1A Sspon.07G0009080-1A Sspon.07G0009080-2B Sspon.07G0009080-3C Sspon.07G0009080-4D Sspon.08G0000030-1A Sspon.08G0000030-2B Sspon.08G0000030-3D Sspon.08G0000040-1A Sspon.08G0000060-1A Sspon.08G0025700-1C

DSL1 complex (16):
Sspon.02G0000660-1A Sspon.02G0000660-2C Sspon.02G0000660-3D Sspon.03G0032190-1B Sspon.03G0032190-1P Sspon.03G0032190-2C Sspon.04G0003440-1A Sspon.04G0003440-1P Sspon.04G0003440-2D Sspon.04G0028150-2D Sspon.04G0028160-1B Sspon.04G0033880-1C Sspon.05G0023010-1B Sspon.05G0023010-2D Sspon.07G0001020-1A Sspon.07G0001020-2C

MapMan bin: Vesicle trafficking > Golgi-ER retrograde trafficking > vesicle tethering
Identifier: 22.2.3
Parent bin: Vesicle trafficking > Golgi-ER retrograde trafficking
Child terms with annotated genes: Vesicle trafficking > Golgi-ER retrograde trafficking > vesicle tethering > COG tethering complex (36); Vesicle trafficking > Golgi-ER retrograde trafficking > vesicle tethering > DSL1 tethering complex (16)
